Menaquinone biosynthesis in Streptomyces nodosus

Class: Quinol/quinone metabolism. Proteins placed by automatic annotation (unreviewed entries).

Sub-pathway: menaquinol from 1,4-dihydroxy-2-naphthoate
Step 2 of 2: demethylmenaquinone methyltransferase (EC 2.1.1.163). Genes: menG (SNOD_19205, A0A0B5DL66)
  a 2-demethylmenaquinol + S-adenosyl-L-methionine = a menaquinol + S-adenosyl-L-homocysteine + H(+) [RHEA:42640]

Not placed at a step:
Member: futalosine hydrolase (EC 3.2.2.26). Genes: mqnB (SNOD_15215, A0A0B5DMP6)
  futalosine + H2O = dehypoxanthine futalosine + hypoxanthine [RHEA:25904]
Member: aminodeoxyfutalosine synthase (EC 2.5.1.120). Genes: mqnE (SNOD_19150, A0A0B5DL56)
  3-[(1-carboxyvinyl)-oxy]benzoate + S-adenosyl-L-methionine + H2O = 6-amino-6-deoxyfutalosine + hydrogencarbonate + L-methionine + H(+) [RHEA:33075]
Member: cyclic dehypoxanthinyl futalosine synthase (EC 1.21.98.1). Genes: mqnC (SNOD_19195, A0A0B5DDX7)
  dehypoxanthine futalosine + S-adenosyl-L-methionine = cyclic dehypoxanthinylfutalosinate + 5'-deoxyadenosine + L-methionine + H(+) [RHEA:33083]
Member: 5,8-dihydroxy-2-naphthoate synthase (EC 4.1.99.29). Genes: mqnD (SNOD_15220, A0A0B5DCB8)
  cyclic dehypoxanthinylfutalosinate = 1,4-dihydroxy-6-naphthoate + dihydroxyacetone [RHEA:33087]
Member: chorismate dehydratase (EC 4.2.1.151). Genes: mqnA (SNOD_19180, A0A0B5DN67)
  chorismate = 3-[(1-carboxyvinyl)-oxy]benzoate + H2O [RHEA:40051]
